# Arginine biosynthesis - Salinispira pacifica
KEGG pathway slr00220
Organism: Salinispira pacifica (Prokaryotes > Bacteria > Spirochaetota > Salinispira)
Derived from the reference map by orthology, which does not show that the pathway is active here.
Class: Metabolism > Amino acid metabolism

Ornithine biosynthesis, glutamate => ornithine (module M00028, partly present)
1) L-Glutamate => N-Acetyl-L-glutamate. Acetyl-CoA + L-Glutamate <=> CoA + N-Acetyl-L-glutamate (R00259, EC 2.3.1.1). Catalysed by amino-acid N-acetyltransferase: L21SP2_3248.
2) N-Acetyl-L-glutamate => N-Acetyl-L-glutamate 5-phosphate. ATP + N-Acetyl-L-glutamate <=> ADP + N-Acetyl-L-glutamate 5-phosphate (R02649, EC 2.7.2.8). Catalysed by acetylglutamate kinase: L21SP2_3027.
3) N-Acetyl-L-glutamate 5-phosphate => N-Acetyl-L-glutamate 5-semialdehyde. N-Acetyl-L-glutamate 5-semialdehyde + Orthophosphate + NADP+ <=> N-Acetyl-L-glutamate 5-phosphate + NADPH + H+ (R03443, EC 1.2.1.38). Catalysed by N-acetyl-gamma-glutamyl-phosphate reductase: L21SP2_3026.
4) N-Acetyl-L-glutamate 5-semialdehyde => N-Acetylornithine. N-Acetylornithine + 2-Oxoglutarate <=> N-Acetyl-L-glutamate 5-semialdehyde + L-Glutamate (R02283, EC 2.6.1.11). Catalysed by acetylornithine/N-succinyldiaminopimelate aminotransferase: L21SP2_3028.
5) N-Acetylornithine => L-Ornithine. Reaction R00669 or R02282. No gene is listed for this step.

Ornithine-ammonia cycle (module M00978, partly present)
1) Ammonia => L-Glutamine. ATP + L-Glutamate + Ammonia <=> ADP + Orthophosphate + L-Glutamine (R00253, EC 6.3.1.2). Catalysed by glutamine synthetase: L21SP2_0233.
2) L-Glutamine => Carbamoyl phosphate. 2 ATP + L-Glutamine + HCO3- + H2O <=> 2 ADP + Orthophosphate + L-Glutamate + Carbamoyl phosphate (R00575, EC 6.3.5.5). Catalysed by carbamoyl-phosphate synthase small subunit: L21SP2_1423.
3) Carbamoyl phosphate => L-Citrulline. Carbamoyl phosphate + L-Ornithine <=> Orthophosphate + L-Citrulline (R01398, EC 2.1.3.3). Catalysed by ornithine carbamoyltransferase: L21SP2_1013.
4) L-Citrulline => N-(L-Arginino)succinate. ATP + L-Citrulline + L-Aspartate <=> AMP + Diphosphate + N-(L-Arginino)succinate (R01954, EC 6.3.4.5). Catalysed by argininosuccinate synthase: L21SP2_3029.
5) N-(L-Arginino)succinate => L-Arginine. Reaction R01086. No gene is listed for this step.
6) L-Arginine => CO2 + Ammonia. Reaction R13308. No gene is listed for this step.

Further reactions
Ammonia <=> Carbamoyl phosphate. ATP + Ammonia + HCO3- <=> ADP + Carbamoyl phosphate + H2O (R00150, EC 2.7.2.2). Catalysed by carbamate kinase: L21SP2_1024.
L-Glutamate <=> Ammonia. L-Glutamate + NADP+ + H2O <=> 2-Oxoglutarate + Ammonia + NADPH + H+ (R00248, EC 1.4.1.4). Catalysed by glutamate dehydrogenase (NADP+): L21SP2_2917.
L-Arginine <=> L-Citrulline. L-Arginine + H2O <=> L-Citrulline + Ammonia (R00552, EC 3.5.3.6). Catalysed by arginine deiminase: L21SP2_0172, L21SP2_1012.
L-Glutamine => Ammonia. L-Glutamine + H2O <=> L-Glutamate + Ammonia (R00256, EC 3.5.1.2, 6.3.5.5). Catalysed by carbamoyl-phosphate synthase small subunit: L21SP2_1423; phosphoribosylformylglycinamidine synthase subunit PurQ / glutaminase: L21SP2_0017.
2-Oxoglutarate => L-Glutamate. L-Alanine + 2-Oxoglutarate <=> Pyruvate + L-Glutamate (R00258, EC 2.6.1.2). Catalysed by alanine-synthesizing transaminase: L21SP2_1396.
2-Oxoglutarate => L-Glutamate. L-Aspartate + 2-Oxoglutarate <=> Oxaloacetate + L-Glutamate (R00355, EC 2.6.1.1). Catalysed by aspartate aminotransferase: L21SP2_0954.

Compounds on the reference map, across all species
CO2; Ammonia; L-Glutamate; 2-Oxoglutarate; L-Aspartate; L-Arginine; L-Glutamine; L-Ornithine; Urea; Fumarate; Carbamoyl phosphate; L-Citrulline; N-Acetylornithine; N-Acetyl-L-glutamate; Urea-1-carboxylate; N-Acetyl-L-glutamate 5-semialdehyde; N-(L-Arginino)succinate; N-Acetyl-L-glutamate 5-phosphate; N-Acetyl-L-citrulline; LysW-L-glutamate; LysW-L-glutamyl 5-phosphate; LysW-L-glutamate 5-semialdehyde; LysW-L-ornithine

Related pathways
Citrate cycle (TCA cycle); Pyrimidine metabolism; Alanine, aspartate and glutamate metabolism; Arginine and proline metabolism; D-Amino acid metabolism; Nitrogen metabolism
